Riboflavin biosynthesis in Denitromonas halophila

Class: Cofactor biosynthesis. Proteins placed by automatic annotation (unreviewed entries).

Sub-pathway: 2-hydroxy-3-oxobutyl phosphate from D-ribulose 5-phosphate
Step 1 of 1: 3,4-dihydroxy-2-butanone-4-phosphate synthase (EC 4.1.99.12). Genes: ribB (FHP91_13080, A0A557QPG4)
  D-ribulose 5-phosphate = (2S)-2-hydroxy-3-oxobutyl phosphate + formate + H(+) [RHEA:18457]

Sub-pathway: 5-amino-6-(D-ribitylamino)uracil from GTP
Step 1 of 4: GTP cyclohydrolase II (EC 3.5.4.25). Genes: ribA (FHP91_19360, A0A557QFD3)
  GTP + 4 H2O = 2,5-diamino-6-hydroxy-4-(5-phosphoribosylamino)-pyrimidine + formate + 2 phosphate + 3 H(+) [RHEA:23704]
Step 2 of 4: diaminohydroxyphosphoribosylaminopyrimidine deaminase (EC 3.5.4.26); 5-amino-6-(5-phosphoribosylamino)uracil reductase (EC 1.1.1.193). Genes: ribD (FHP91_00255, A0A557R3F1)
  2,5-diamino-6-hydroxy-4-(5-phosphoribosylamino)-pyrimidine + H2O + H(+) = 5-amino-6-(5-phospho-D-ribosylamino)uracil + NH4(+) [RHEA:21868]
  5-amino-6-(5-phospho-D-ribitylamino)uracil + NADP(+) = 5-amino-6-(5-phospho-D-ribosylamino)uracil + NADPH + H(+) [RHEA:17845]

Sub-pathway: riboflavin from 2-hydroxy-3-oxobutyl phosphate and 5-amino-6-(D-ribitylamino)uracil
Step 1 of 2: 6,7-dimethyl-8-ribityllumazine synthase (EC 2.5.1.78). Genes: ribH (FHP91_13075, A0A557QPF3)
  (2S)-2-hydroxy-3-oxobutyl phosphate + 5-amino-6-(D-ribitylamino)uracil = 6,7-dimethyl-8-(1-D-ribityl)lumazine + phosphate + 2 H2O + H(+) [RHEA:26152]
